EMBL GEMs Desulfovermiculus halophilus DSM 18834, a genome-scale metabolic model of Desulfovermiculus halophilus DSM 18834: subsystems with one or two reactions
The model file names no subsystems; reactions are grouped by the subsystem or pathway that their identifiers have in BiGG, VMH, KEGG or MetaCyc, so a group may be only a fragment of its pathway.

Benzoate degradation
1. 3-oxoadipyl-CoA thiolase, EC 2.3.1.174
   CoA + 3-Oxoadipyl-CoA -> Acetyl-CoA + Succinyl-CoA  (cytosol)
   Genes: WP_027371449.1

Tyrosine metabolism
1. 4 carboxy 2 hydroxymuconate 6 semialdehyde dehydrogenase, EC 1.2.1.60
   H2O + NAD+ + 2-Hydroxy-5-carboxymethylmuconate-Semialdehyde -> 2 H+ + NADH + 5-Carboxymethyl-2-hydroxymuconate  (cytosol)
2. 2-hydroxyhepta-2,4-diene-1,7-dioate isomerase
   2-Hydroxyhepta-2-4-dienedioate <-> 2-Oxohept-3-ene-1,7-dioate  (cytosol)
   Genes: WP_027369513.1

Aminosugars metabolism
1. Phosphoacetylglucosamine mutase, EC 5.4.2.3
   N-Acetyl-D-glucosamine 6-phosphate <-> N-Acetyl-D-glucosamine 1-phosphate  (cytosol)

Propanoate metabolism
1. Acetyl-CoA synthase (propionate), EC 6.2.1.17
   ATP + CoA + Propionate (n-C3:0) -> AMP + Propanoyl-CoA + Diphosphate  (cytosol)
   Genes: WP_027369894.1 or WP_027370341.1 or WP_027370378.1
2. Propionyl-CoA carboxylase, EC 6.4.1.3
   ATP + Bicarbonate + Propanoyl-CoA -> ADP + H+ + (S)-Methylmalonyl-CoA + Phosphate  (cytosol)
   Genes: WP_027370458.1

Pyruvate Met
1. Acylphosphatase (2), EC 3.6.1.7
   Acetyl phosphate + H2O -> Acetate + H+ + Phosphate  (cytosol)
   Genes: WP_027370655.1

Nucleotides and nucleic acids
1. Deoxycytidine kinase, EC 2.7.1.145, 2.7.1.213, 2.7.1.74
   ATP + Deoxycytidine -> ADP + DCMP + H+  (cytosol)

Purine synthesis
1. Adenosine kinase
   Adenosine + GTP -> AMP + GDP + H+  (cytosol)
   Genes: WP_027370851.1
2. Adenosine kinase
   Adenosine + DGTP -> AMP + DGDP + H+  (cytosol)
   Genes: WP_027370851.1

Thiamine metabolism
1. 4 amino 5 hydroxymethyl 2 methylpyrimidine synthetase
   5-amino-1-(5-phospho-D-ribosyl)imidazole + 2 H+ -> 4-Amino-5-hydroxymethyl-2-methylpyrimidine + Glycolaldehyde + Phosphate  (cytosol)
   Genes: WP_027369945.1
2. Thiaminase, EC 3.5.99.2
   H2O + Thiamin -> 4-Amino-5-hydroxymethyl-2-methylpyrimidine + 4-Methyl-5-(2-hydroxyethyl)-thiazole + H+  (cytosol)

IMP Biosynthesis
1. Phosphoribosylaminoimidazole carboxylase, EC 4.1.1.21
   5-amino-1-(5-phospho-D-ribosyl)imidazole + CO2 <-> 5-amino-1-(5-phospho-D-ribosyl)imidazole-4-carboxylate + H+  (cytosol)
   Genes: WP_027369704.1

Stickland Reaction
1. D-alanine transaminase, EC 2.6.1.21
   2-Oxoglutarate + D-Alanine <-> D-Glutamate + Pyruvate  (cytosol)

Glycerolipid metabolism
1. Alcohol dehydrogenase  glycerol  NADP, EC 1.1.1.72
   D-Glyceraldehyde + H+ + NADPH -> Glycerol + NADP+  (cytosol)
   Genes: WP_027371200.1

Tryptophan metabolism
1. Aldehyde dehydrogenase (indole-3-acetaldehyde, NAD), EC 1.2.1.3
   H2O + NAD+ + Indole 3 acetaldehyde -> 2 H+ + NADH + Indole 3 acetate  (cytosol)
2. Tryptophan transaminase, EC 2.6.1.27
   2-Oxoglutarate + L-Tryptophan <-> L-Glutamate + Indolepyruvate  (cytosol)
   Genes: WP_027369275.1 or WP_027369733.1 or WP_051564417.1

Purine metabolism
1. Allantoin transport in via proton symport
   Allantoin [extracellular space] + H+ [extracellular space] <-> Allantoin [cytosol] + H+ [cytosol]

Sulfur metabolism
1. Adenosine 5'-phosphosulfate reductase;, EC 1.8.4.10
   Adenosine 5'-phosphosulfate + Reduced thioredoxin -> AMP + 2 H+ + Sulfite + Oxidized thioredoxin  (cytosol)
   Genes: WP_027370948.1
2. Thiosulfate Reductase, EC 2.8.1.3
   2 Reduced glutathione + Thiosulfate <-> Oxidized glutathione + Hydrogen sulfide + Sulfite  (cytosol)

ATP-driven transport
1. L-asparagine transport via ABC system
   ATP [cytosol] + H2O [cytosol] + L-Asparagine [extracellular space] -> ADP [cytosol] + L-Asparagine [cytosol] + H+ [cytosol] + Phosphate [cytosol]

Glycine, serine and threonine metabolism
1. Betaine-aldehyde dehydrogenase, EC 1.2.1.8
   Betaine aldehyde + H2O + NAD+ -> Glycine betaine + 2 H+ + NADH  (cytosol)
2. Glycine-cleavage complex, EC 1.4.4.2
   Glycine + H+ + Lipoylprotein -> CO2 + S Aminomethyldihydrolipoylprotein  (cytosol)
   Genes: WP_027370505.1 and WP_027370915.1 and WP_034622223.1 and WP_051564512.1

Other Amino Acid Metabolism
1. Choline dehydrogenase, EC 1.1.1.1
   Choline + NAD+ -> Betaine aldehyde + H+ + NADH  (cytosol)
   Genes: WP_027371234.1

Other function
1. Choline dehydrogenase  FAD dependent, EC 1.1.99.1
   Choline + FAD -> Betaine aldehyde + FADH2  (cytosol)
   Genes: WP_027370293.1

Transport, ABC system
1. Choline sulfate ABC transporter
   ATP [cytosol] + H2O [cytosol] + Choline sulfate [periplasm] -> ADP [cytosol] + H+ [cytosol] + Phosphate [cytosol] + Choline sulfate [cytosol]
   Genes: (WP_027369796.1 and WP_027369797.1 and WP_027369799.1) or (WP_027369796.1 and WP_027369798.1 and WP_027369799.1)

Alternate Carbon and Nitrogen source, Amines and Polyamines Metabolism
1. CHOLINE-SULFATASE-RXN, EC 3.1.6.6
   H2O + Choline sulfate -> Choline + H+ + Sulfate  (cytosol)
   Genes: WP_027371245.1

cyanophycin metabolism
1. Cyanophycinase
   2 H2O + Cyanophycin (multi-Larginyl-poli [L--aspartic acid]) polimer (n+2) -> L-Arginine + L-Aspartate + Cyanophycin (multi-Larginyl-poli [L--aspartic acid]) polimer (n)  (cytosol)
   Genes: WP_027370040.1
2. Cyanophycin sinthetase
   L-Arginine + L-Aspartate + 2 ATP + Cyanophycin (multi-Larginyl-poli [L--aspartic acid]) polimer (n) -> 2 ADP + 2 H+ + 2 Phosphate + Cyanophycin (multi-Larginyl-poli [L--aspartic acid]) polimer (n+2)  (cytosol)
   Genes: WP_027370041.1

Phenylacetyl-CoA pathway
1. 1,2-Dihydroxy-1,2-dihydrophenylacetyl-CoA Hydratase/Isomerase/Ketothiolase complex
   CoA + 2 H2O + 1,2-Dihydroxy-1,2-dihydrophenylacetyl-CoA -> (3S)-3-Hydroxyadipyl-CoA + Acetyl-CoA + H+ + H2  (cytosol)

Polyprenyl Metabolism
1. Decaprenyl synthase, EC 2.5.1.91
   Farnesyl diphosphate + 7 Isopentenyl diphosphate -> 7 Diphosphate + All trans Decaprenyl diphosphate  (cytosol)
   Genes: WP_084287639.1
2. Undecaprenyl-diphosphate synthase
   Isopentenyl diphosphate + All trans Decaprenyl diphosphate -> Diphosphate + Undecaprenyl diphosphate  (cytosol)
   Genes: WP_084287639.1

Fatty acid synthesis
1. Fatty acid biosynthesis (n-C14:1)
   Dodecanoyl-ACP (n-C12:0ACP) + 2 H+ + Malonyl-[acyl-carrier protein] + NADPH -> Acyl carrier protein + CO2 + H2O + NADP+ + Cis-tetradec-7-enoyl-[acyl-carrier protein] (n-C14:1)  (cytosol)

Fructose and mannose metabolism
1. D Fructose 1 phosphate D glyceraldehyde 3 phosphate lyase, EC 4.1.2.13
   D-Fructose 1-phosphate <-> Dihydroxyacetone phosphate + D-Glyceraldehyde  (cytosol)
   Genes: WP_027370316.1

Wood Ljungadhl Pathway
1. Formate Dehydrogenase(Ferredoxin dependent)
   CO2 + H+ + Ferredoxin (reduced form 4:2) -> Formate + Ferredoxin (oxidized form 4:2)  (cytosol)
   Genes: WP_084287627.1 or WP_084287819.1
2. 5,10-methylenetetrahydrofolate reductase (Ferredoxin) Electron bifurcating
   H+ + 5,10-Methylenetetrahydrofolate + 2 NADH + Ferredoxin (oxidized form 4:2) <-> 5-Methyltetrahydrofolate + 2 NAD+ + Ferredoxin (reduced form 4:2)  (cytosol)
   Genes: WP_027369358.1 and WP_027369713.1

Phosphate and sulfur
1. FmnRD dependent monooxygenase  methanesulfonate
   Methanesulfonate + O2 + Flavin mononucleotide reduced -> Formaldehyde + FMN + H+ + H2O + Sulfite  (cytosol)
2. Sulfite reductase  NADPH2, EC 1.8.1.2
   4 H+ + 3 NADPH + Sulfite -> 3 H2O + Hydrogen sulfide + 3 NADP+  (cytosol)

Membrane bioenergetics
1. FMN reductase  NADPH dependent
   FMN + H+ + NADPH -> NADP+ + Flavin mononucleotide reduced  (cytosol)
   Genes: WP_027369440.1

Galactose metabolism
1. Galactose 1 phosphate uridylyltransferase, EC 2.7.7.64
   Alpha-D-Galactose 1-phosphate + H+ + UTP <-> Diphosphate + UDPgalactose  (cytosol)
   Genes: WP_027371255.1

One carbon pool by folate
1. Glycine cleavage complex, EC 2.1.2.10
   5,6,7,8-Tetrahydrofolate + S Aminomethyldihydrolipoylprotein -> 5,10-Methylenetetrahydrofolate + Ammonium + Dihydrolipolprotein  (cytosol)
   Genes: WP_027370502.1 and WP_027370503.1

Mannan Metabolism
1. Hydrolysis of glucomannan
   5 H2O + Glucomannan (n=6 repeat units, glc beta-1,4 man) -> 2 D-Glucose + 4 D-Mannose  (cytosol)

Glyoxylate Metabolism
1. Glycolate dehydrogenase (NAD), EC 1.1.1.79
   Glyoxylate + H+ + NADH -> Glycolate + NAD+  (cytosol)
   Genes: WP_027371125.1
2. Glycolate dehydrogenase (NADP), EC 1.1.1.79
   Glyoxylate + H+ + NADPH -> Glycolate + NADP+  (cytosol)
   Genes: WP_027371125.1

Glyoxylate and dicarboxylate metabolism
1. Glycolate oxidase, EC 1.1.3.15
   Glycolate + O2 -> Glyoxylate + Hydrogen peroxide  (cytosol)
   Genes: WP_027371517.1 or WP_084288304.1
2. Serine-glyoxilate aminotransferase, EC 2.6.1.45
   Glyoxylate + L-Serine <-> Glycine + Hydroxypyruvate  (cytosol)
   Genes: WP_027369484.1

Calvin cycle/Pentose phosphate pathway
1. Glyoxalase I; Ni-dependent, EC 4.4.1.5
   (R)-S-Lactoylglutathione <-> Reduced glutathione + Methylglyoxal  (cytosol)

Nitrite metabolism
1. Hydroxylamine reductase, EC 1.7.99.1
   2 H+ + NADH + Hydroxylamine -> H2O + NAD+ + Ammonium  (cytosol)
   Genes: WP_027370443.1
2. NTRARz
   Nitrate + Reduced thioredoxin -> H2O + Nitrite + Oxidized thioredoxin  (cytosol)
   Genes: WP_084287740.1

Butanoate metabolism
1. HCO3 equilibration reaction, EC 4.2.1.1
   CO2 + H2O <-> H+ + Bicarbonate  (cytosol)
   Genes: none (spontaneous)

Terpenoid backbone biosynthesis
1. Hydroxymethylglutaryl-CoA lyase, EC 4.1.3.4
   Hydroxymethylglutaryl CoA -> Acetoacetate + Acetyl-CoA  (cytosol)
   Genes: WP_034621424.1

Channel-type facilitator
1. Potassium transport out via proton antiport
   Potassium [cytosol] + H+ [extracellular space] -> H+ [cytosol] + Potassium [extracellular space]
   Genes: WP_027371316.1

Starch and sucrose metabolism
1. Alpha glucosidase, EC 3.2.1.20
   H2O + Maltose -> 2 D-Glucose  (cytosol)
   Genes: WP_027370546.1

Inositol phosphate metabolism
1. Myo Inositol 1 phosphate synthase, EC 5.5.1.4
   D-Glucose 6-phosphate -> 1D-myo-Inositol 1-phosphate  (cytosol)
   Genes: WP_027369439.1

Mannitol Metabolism
1. Mannitol dehydrogenase (fructose), EC 1.1.1.67
   NAD+ + D-Mannitol -> D-Fructose + H+ + NADH  (cytosol)
   Genes: WP_027369854.1
2. Mannitol dehydrogenase, EC 1.1.1.255
   NAD+ + D-Mannitol <-> H+ + D-Mannose + NADH  (cytosol)
   Genes: WP_027369854.1

Other
1. Ammomnium proton dissociation
   H+ + Ammonia <-> Ammonium  (cytosol)
   Genes: none (spontaneous)

Biomass and maintenance functions
1. Nucleoside-triphosphatase (ATP), EC 3.6.4.9
   ATP + H2O -> ADP + H+ + Phosphate  (cytosol)
   Genes: WP_027369313.1 or WP_034623128.1
2. ATP maintenance requirement, EC 3.6.1.15, 3.6.1.3, 3.6.1.5
   ATP + H2O -> ADP + H+ + Phosphate  (cytosol)
   Genes: none (spontaneous)

Nitrate Reduction Pathway
1. Nitrite Reductase (hydroxylamine forming)
   5 H+ + Nitrite + 2 Ferredoxin (reduced form 4:2) -> H2O + 2 Ferredoxin (oxidized form 4:2) + Hydroxylamine  (cytosol)

TCA cycle
1. Pyruvate carboxylase, EC 6.4.1.1
   ATP + Bicarbonate + Pyruvate -> ADP + H+ + Oxaloacetate + Phosphate  (cytosol)
   Genes: WP_084288015.1

Phenylalanine metabolism
1. Phenylacetyl-CoA oxygenase/reductase
   H2 + O2 + Phenylacetyl-CoA -> 1,2-Dihydroxy-1,2-dihydrophenylacetyl-CoA  (cytosol)

Fatty Acid Metabolism
1. PLIPA1E160, EC 3.1.1.32
   H2O + Phosphatidylethanolamine (dihexadecanoyl, n-C16:0) -> 2-Acyl-sn-glycero-3-phosphoethanolamine (n-C16:0) + H+ + Hexadecanoate (n-C16:0)  (cytosol)
2. PLIPA1E180, EC 3.1.1.32
   H2O + Phosphatidylethanolamine (dioctadecanoyl, n-C18:0) -> 2-Acyl-sn-glycero-3-phosphoethanolamine (n-C18:0) + H+ + Octadecanoate (n-C18:0)  (cytosol)

Anaplerotic Reactions
1. Inorganic diphosphatase, EC 3.6.1.1
   H2O + Diphosphate -> H+ + 2 Phosphate  (cytosol)
   Genes: WP_027370140.1
2. Phosphoenolpyruvate carboxykinase, EC 4.1.1.49
   ATP + Oxaloacetate -> ADP + CO2 + Phosphoenolpyruvate  (cytosol)
   Genes: WP_027369617.1

Cofactor Metabolism
1. SHCHCS
   Isochorismate + Succinic semialdehyde -> 2-Succinyl-6-hydroxy-2,4-cyclohexadiene-1-carboxylate + Pyruvate  (cytosol)

Glycogen and sucrose metabolism
1. Sucrose phosphate synthase, EC 2.4.1.14
   D-Fructose 6-phosphate + UDPglucose -> H+ + Sucrose 6-phosphate + UDP  (cytosol)
   Genes: WP_084287549.1

Alanine, aspartate and glutamate metabolism
1. Serine-pyruvate aminotransferase, EC 2.6.1.51
   Pyruvate + L-Serine <-> L-Alanine + Hydroxypyruvate  (cytosol)
   Genes: WP_027369484.1

SUCC transport
1. Succinate transport via ABC system
   ATP [cytosol] + H2O [cytosol] + Succinate [extracellular space] -> ADP [cytosol] + H+ [cytosol] + Phosphate [cytosol] + Succinate [cytosol]
   Genes: WP_027370452.1

Photosynthesis
1. Succinate dehydrogenase (periplasm)
   Succinate [cytosol] + Plastoquinone [periplasm] -> Fumarate [cytosol] + Plastoquinol [periplasm]
   Genes: WP_027370242.1 and WP_051564381.1

Lipopolysaccharide biosynthesis
1. DTDP-4-dehydrorhamnose reductase, EC 1.1.1.133
   DTDP-L-rhamnose + NADP+ <-> DTDP-4-dehydro-6-deoxy-L-mannose + H+ + NADPH  (cytosol)
   Genes: WP_084287552.1

Cofactor and Prosthetic Group Metabolism
1. Hydrogen peroxide reductase (thioredoxin), EC 1.11.1.16
   Hydrogen peroxide + Reduced thioredoxin -> 2 H2O + Oxidized thioredoxin  (cytosol)
   Genes: WP_027369772.1 and WP_084288478.1

Glycine, serine, alanine, and threonine metabolism
1. L-allo-Threonine Aldolase, EC 4.1.2.5
   L-Allo-threonine -> Acetaldehyde + Glycine  (cytosol)
   Genes: WP_027371534.1
2. Threonine aldolase, EC 4.1.2.5
   L-Threonine -> Acetaldehyde + Glycine  (cytosol)
   Genes: WP_027371534.1 or WP_034622535.1

Aminosugar metabolism
1. UDP-N-acetyl-D-glucosamine 2-epimerase (Hydrolysis), EC 5.1.3.7
   H2O + UDP-N-acetyl-D-glucosamine -> N-Acetyl-D-mannosamine + H+ + UDP  (cytosol)
   Genes: WP_027371210.1

UREA CYCLE
1. Urease, EC 3.5.1.5
   2 H+ + H2O + Urea -> CO2 + 2 Ammonium  (cytosol)